# Cell wall organisation > pectin

Organism: Hordeum vulgare
Source: MapMan bin assignment (PLAZA 5.0)

Cell wall organisation > pectin > homogalacturonan (45):
Horvu_MOREX_3H01G136300, Horvu_MOREX_1H01G402400, Horvu_MOREX_4H01G187700, Horvu_MOREX_2H01G137600, Horvu_MOREX_2H01G595200, Horvu_MOREX_2H01G137500, Horvu_MOREX_1H01G604300, Horvu_MOREX_3H01G568700, Horvu_MOREX_2H01G457300, Horvu_MOREX_4H01G273500, Horvu_MOREX_4H01G028200, Horvu_MOREX_4H01G425100, Horvu_MOREX_2H01G717200, Horvu_MOREX_2H01G581100, Horvu_MOREX_3H01G334400, Horvu_MOREX_2H01G110400, Horvu_MOREX_1H01G373800, Horvu_MOREX_5H01G059400, Horvu_MOREX_5H01G141600, Horvu_MOREX_1H01G303200, Horvu_MOREX_2H01G114000, Horvu_MOREX_2H01G097900, Horvu_MOREX_2H01G216100, Horvu_MOREX_5H01G250100, Horvu_MOREX_6H01G521100,
Horvu_MOREX_3H01G065500, Horvu_MOREX_5H01G482000, Horvu_MOREX_7H01G177900, Horvu_MOREX_6H01G529100, Horvu_MOREX_4H01G299500, Horvu_MOREX_4H01G187600, Horvu_MOREX_2H01G122300, Horvu_MOREX_4H01G187800, Horvu_MOREX_3H01G710500, Horvu_MOREX_3H01G214900, Horvu_MOREX_7H01G438100, Horvu_MOREX_1H01G487400, Horvu_MOREX_5H01G638900, Horvu_MOREX_5H01G363600, Horvu_MOREX_2H01G158000, Horvu_MOREX_2H01G479700, Horvu_MOREX_2H01G157900, Horvu_MOREX_3H01G470800, Horvu_MOREX_7H01G132400, Horvu_MOREX_3H01G231400

Cell wall organisation > pectin > rhamnogalacturonan I (44):
Horvu_MOREX_3H01G693400, Horvu_MOREX_5H01G724300, Horvu_MOREX_1H01G022200, Horvu_MOREX_4H01G347000, Horvu_MOREX_2H01G718400, Horvu_MOREX_4H01G079100, Horvu_MOREX_2H01G528000, Horvu_MOREX_6H01G371400, Horvu_MOREX_4H01G433300, Horvu_MOREX_3H01G301800, Horvu_MOREX_2H01G555900, Horvu_MOREX_4H01G344700, Horvu_MOREX_1H01G108900, Horvu_MOREX_6H01G444400, Horvu_MOREX_7H01G348700, Horvu_MOREX_5H01G410800, Horvu_MOREX_2H01G107100, Horvu_MOREX_4H01G392100, Horvu_MOREX_1H01G414500, Horvu_MOREX_3H01G501300, Horvu_MOREX_5H01G249800, Horvu_MOREX_4H01G186600, Horvu_MOREX_7H01G278900, Horvu_MOREX_6H01G259300, Horvu_MOREX_6H01G464900,
Horvu_MOREX_4H01G172800, Horvu_MOREX_7H01G551500, Horvu_MOREX_4H01G274500, Horvu_MOREX_4H01G024800, Horvu_MOREX_2H01G266200, Horvu_MOREX_7H01G049800, Horvu_MOREX_5H01G244600, Horvu_MOREX_7H01G503500, Horvu_MOREX_7H01G254400, Horvu_MOREX_1H01G049100, Horvu_MOREX_4H01G280700, Horvu_MOREX_4H01G176100, Horvu_MOREX_1H01G489700, Horvu_MOREX_6H01G425900, Horvu_MOREX_1H01G517700, Horvu_MOREX_3H01G105700, Horvu_MOREX_5H01G223400, Horvu_MOREX_4H01G428600, Horvu_MOREX_1H01G525600

Cell wall organisation > pectin > rhamnogalacturonan II (6):
Horvu_MOREX_1H01G359500 Horvu_MOREX_1H01G560200 Horvu_MOREX_2H01G095100 Horvu_MOREX_2H01G107200 Horvu_MOREX_4H01G180700 Horvu_MOREX_6H01G169600

Cell wall organisation > pectin > xylogalacturonan (2):
Horvu_MOREX_7H01G153000, Horvu_MOREX_5H01G047300

Cell wall organisation > pectin > modification and degradation (31):
Horvu_MOREX_5H01G589300, Horvu_MOREX_6H01G020100, Horvu_MOREX_3H01G459100, Horvu_MOREX_7H01G499900, Horvu_MOREX_6H01G183300, Horvu_MOREX_1H01G036300, Horvu_MOREX_3H01G715800, Horvu_MOREX_7H01G035500, Horvu_MOREX_2H01G548500, Horvu_MOREX_3H01G715700, Horvu_MOREX_2H01G608300, Horvu_MOREX_5H01G682500, Horvu_MOREX_3H01G715200, Horvu_MOREX_7H01G088100, Horvu_MOREX_2H01G621900, Horvu_MOREX_7H01G185500, Horvu_MOREX_3H01G335800, Horvu_MOREX_6H01G414300, Horvu_MOREX_3H01G716000, Horvu_MOREX_5H01G682400, Horvu_MOREX_2H01G017700, Horvu_MOREX_1H01G339800, Horvu_MOREX_2H01G183500, Horvu_MOREX_3H01G715600, Horvu_MOREX_6H01G255400,
Horvu_MOREX_1H01G592700, Horvu_MOREX_7H01G089500, Horvu_MOREX_5H01G649100, Horvu_MOREX_1H01G240800, Horvu_MOREX_4H01G119300, Horvu_MOREX_5H01G649300

Identifier: 21.3
Parent bin: Cell wall organisation
Child terms with annotated genes: Cell wall organisation > pectin > homogalacturonan (45); Cell wall organisation > pectin > rhamnogalacturonan I (44); Cell wall organisation > pectin > rhamnogalacturonan II (6); Cell wall organisation > pectin > xylogalacturonan (2); Cell wall organisation > pectin > modification and degradation (31)
